Phosphotransferase system (PTS) - Actinoplanes sp. SE50
KEGG pathway acts02060
Organism: Actinoplanes sp. SE50 (Prokaryotes > Bacteria > Actinomycetota > Actinoplanes)
The steps and any description are KEGG's general ones. This genome's genes are matched to them by orthology.
Class: Environmental Information Processing > Membrane transport

[Interactions and regulation (reference wiring, genes placed by orthology)]
* ACWT_5338 [ptsI]/ACWT_6234 [ptsI] activates ACWT_5361 [ptsH]/ACWT_6235 [ptsH] by phosphorylation.
* ACWT_5361 [ptsH]/ACWT_6235 [ptsH] activates ACWT_6237 [cmtB]/ACWT_6239 [mtlA] by phosphorylation.
* ACWT_6237 [cmtB]/ACWT_6239 [mtlA] is linked to D-Mannitol 1-phosphate (relation type not given).
* ACWT_1392 [fruK]/ACWT_6240 [fruK] is linked to beta-D-Fructose 1,6-bisphosphate (relation type not given).
* Mannitol is linked to ACWT_6237 [cmtB]/ACWT_6239 [mtlA] (relation type not given).

[Genes]
* ACWT_5338: phosphoenolpyruvate-protein phosphotransferase [K08483; EC 2.7.3.9]
* ACWT_6234: phosphoenolpyruvate-protein phosphotransferase [K08483; EC 2.7.3.9]
* ACWT_5361: phosphatidylglycerol phosphate synthetase [K02784]
* ACWT_6235: phosphotransferase [K02784]
* ACWT_6237: PTS sugar transporter subunit IIA [K02798; EC 2.7.1.197]
* ACWT_6239: PTS mannose transporter subunit IIA [K02800; EC 2.7.1.197]
* ACWT_1392: phosphofructokinase [K00882; EC 2.7.1.56]
* ACWT_6240: phosphofructokinase [K00882; EC 2.7.1.56]
